Pantothenate and CoA biosynthesis in Thermococcus cleftensis
Subsystem of KBase model GCF_000265525.1, a genome-scale metabolic model of Thermococcus cleftensis. It holds 11 reactions and 6 genes.
The model file names no subsystems; reactions are grouped by the subsystem or pathway that their identifiers have in BiGG, VMH, KEGG or MetaCyc, so a group may be only a fragment of its pathway.

- ATP + PAN <=> ADP + H+ + 4-phosphopantothenate in the cytosol. ATP:pantothenate 4'-phosphotransferase (EC 2.7.1.33), encoded by CL1_RS06200. KEGG R03018.
- CTP + L-Cysteine + 4-phosphopantothenate => PPi + CMP + 2 H+ + (R)-4'-Phosphopantothenoyl-L-cysteine in the cytosol. (R)-4'-Phosphopantothenate:L-cysteine ligase (EC 6.3.2.5), encoded by coaBC [CL1_RS09720]. KEGG R04231.
- H+ + (R)-4'-Phosphopantothenoyl-L-cysteine => CO2 + Phosphopantetheine in the cytosol. N-[(R)-4'-Phosphopantothenoyl]-L-cysteine carboxy-lyase (EC 4.1.1.36), encoded by coaBC [CL1_RS09720]. KEGG R03269.
- 2 H+ + Phosphopantetheine + apo-ACP => H2O + ACP in the cytosol. [Acyl-carrier-protein] 4'-pantetheine-phosphohydrolase (EC 3.1.4.14), no gene assigned. KEGG R01623.
- ATP + Phosphopantetheine => PPi + Dephospho-CoA in the cytosol. ATP:pantetheine-4'-phosphate adenylyltransferase (EC 2.7.7.3), no gene assigned. KEGG R03035.
- ATP + Dephospho-CoA => ADP + CoA + H+ in the cytosol. ATP:dephospho-CoA 3'-phosphotransferase (EC 2.7.1.24), encoded by CL1_RS07540 and CL1_RS06685. KEGG R00130.
- ATP + L-Cysteine + 4-phosphopantothenate => PPi + AMP + 2 H+ + (R)-4'-Phosphopantothenoyl-L-cysteine in the cytosol. (R)-4'-Phosphopantothenate:L-cysteine ligase (EC 6.3.2.5, 6.3.2.51), encoded by coaBC [CL1_RS09720]. KEGG R04230.
- NADP + Pantoate <=> NADPH + H+ + 2-Dehydropantoate in the cytosol. (R)-Pantoate:NADP+ 2-oxidoreductase (EC 1.1.1.169), encoded by CL1_RS06520. KEGG R02472.
- H2O + 3-Methyl-2-oxobutanoate + 5-10-Methylenetetrahydrofolate <=> Tetrahydrofolate + 2-Dehydropantoate in the cytosol. 5,10-Methylenetetrahydrofolate:3-methyl-2-oxobutanoate hydroxymethyltransferase (EC 2.1.2.11), encoded by panB [CL1_RS10160]. KEGG R01226.
- NADPH + H+ + ALCTT => NADP + 2,3-Dihydroxy-isovalerate in the cytosol. 2,3-Dihydroxy-3-methylbutanoate:NADP+ oxidoreductase (isomerizing) (EC 1.1.1.86), no gene assigned. KEGG R03051.
- 2,3-Dihydroxy-isovalerate => H2O + 3-Methyl-2-oxobutanoate in the cytosol. 2,3-Dihydroxy-3-methylbutanoate hydro-lyase (EC 4.2.1.9), no gene assigned. KEGG R01209.

Genes: coaBC, CL1_RS07540, CL1_RS06685, CL1_RS06200, CL1_RS06520, panB